16S rRNA modification in Cryptobacterium curtum DSM 15641

Genome GCF_000023845.1 (Actinomycetota); 10 of 16 orthologous groups present.

- RsmA, 16S rRNA A1518 and A1519 N6-dimethyltransferase RsmA/KsgA/DIM1 (COG0030; EC 2.1.1.182): CCUR_RS02445 (WP_012802902.1, 296 aa)
  adenosine(1518)/adenosine(1519) in 16S rRNA + 4 S-adenosyl-L-methionine = N(6)-dimethyladenosine(1518)/N(6)-dimethyladenosine(1519) in 16S rRNA + 4 S-adenosyl-L-homocysteine + 4 H(+)
- RsmB, 16S rRNA C967 or C1407 C5-methylase, RsmB/RsmF family (COG0144; EC 2.1.1.176): CCUR_RS07240 (WP_012803188.1, 500 aa)
  cytidine(967) in 16S rRNA + S-adenosyl-L-methionine = 5-methylcytidine(967) in 16S rRNA + S-adenosyl-L-homocysteine + H(+)
- RsmD, 16S rRNA G966 N2-methylase RsmD (COG0742; EC 2.1.1.171): CCUR_RS02775 (WP_012802967.1, 188 aa)
  guanosine(966) in 16S rRNA + S-adenosyl-L-methionine = N(2)-methylguanosine(966) in 16S rRNA + S-adenosyl-L-homocysteine + H(+)
- RsmE, 16S rRNA U1498 N3-methylase RsmE (COG1385; EC 2.1.1.193): CCUR_RS03800 (WP_012803159.1, 260 aa)
  uridine(1498) in 16S rRNA + S-adenosyl-L-methionine = N(3)-methyluridine(1498) in 16S rRNA + S-adenosyl-L-homocysteine + H(+)
- RsmG, 16S rRNA G527 N7-methylase RsmG (COG0357; EC 2.1.1.170): CCUR_RS07035 (WP_041225317.1, 213 aa)
  guanosine(527) in 16S rRNA + S-adenosyl-L-methionine = N(7)-methylguanosine(527) in 16S rRNA + S-adenosyl-L-homocysteine
- RmsH, 16S rRNA C1402 N4-methylase RsmH (COG0275; EC 2.1.1.199): CCUR_RS04725 (WP_041225595.1, 318 aa)
  cytidine(1402) in 16S rRNA + S-adenosyl-L-methionine = N(4)-methylcytidine(1402) in 16S rRNA + S-adenosyl-L-homocysteine + H(+)
- RsmI, 16S rRNA C1402 (ribose-2'-O) methylase RsmI (COG0313; EC 2.1.1.198): CCUR_RS02410 (WP_012802895.1, 299 aa)
  cytidine(1402) in 16S rRNA + S-adenosyl-L-methionine = 2'-O-methylcytidine(1402) in 16S rRNA + S-adenosyl-L-homocysteine + H(+)
- RimM, 16S rRNA maturation factor RimM (COG0806): CCUR_RS00165 (WP_012802455.1, 234 aa)
- RsuA, 16S rRNA U516 or 23S rRNA U2605 pseudouridylate synthase RsuA (COG1187; EC 5.4.99.19): CCUR_RS03380 (WP_245526113.1, 247 aa)
  uridine(516) in 16S rRNA = pseudouridine(516) in 16S rRNA
- YbeY, 16S rRNA maturation RNase YbeY (COG0319): CCUR_RS03790 (WP_012803157.1, 157 aa)
Not found in this genome: RsmC (COG2813), IMP4 (COG2136), Nop10 (COG2260), Tsr3 (COG2042), GAR1 (COG3277), RlmE (COG0293)
